One subsystem of AGORA2 Lachnospiraceae nov ERR171283, a genome-scale metabolic model of Lachnospiraceae nov ERR171283, version 2.01: 17 reactions and 23 genes.
Reactions are grouped by the subsystem they have in other AGORA2 strains.

1. trans-4-Hydroxy-L-proline 2-epimerase, EC 5.1.1.8
   trans-4-hydroxy-L-proline ⇌ cis-4-Hydroxy-D-proline  (cytoplasm)
   Genes: ERR171283.contigs.RAST.CDS.897

2. cis-4-Hydroxy-D-proline:oxygen oxidoreductase (deaminating), EC 1.4.3.3
   cis-4-Hydroxy-D-proline + O2 → 1-Pyrroline-4-hydroxy-2-carboxylate + Hydrogen peroxide + H+  (cytoplasm)
   Genes: ERR171283.contigs.RAST.CDS.893

3. 5-Aminopentanoate:lipoate oxidoreductase (cyclizing), EC 1.4.1.12, 1.21.4.1
   5-Aminopentanoate + Lipoate ⇌ dihydrolipoate + H+ + D-proline  (cytoplasm)
   Genes: ERR171283.contigs.RAST.CDS.2330 or ERR171283.contigs.RAST.CDS.2331 or ERR171283.contigs.RAST.CDS.2328 or ERR171283.contigs.RAST.CDS.2333 or ERR171283.contigs.RAST.CDS.2611 or ERR171283.contigs.RAST.CDS.2329 or ERR171283.contigs.RAST.CDS.2611 or ERR171283.contigs.RAST.CDS.2329 or ERR171283.contigs.RAST.CDS.2333 or ERR171283.contigs.RAST.CDS.2328

4. proline racemase, EC 5.1.1.4
   L-proline ⇌ D-proline  (cytoplasm)
   Genes: ERR171283.contigs.RAST.CDS.2335

5. 5-deoxyadenosine nuclosidase
   5-Deoxyadenosine + H2O → 5-deoxyribose + Adenine  (cytoplasm)

6. acetylornithine transaminase, EC 2.6.1.11
   N(2)-acetyl-L-ornithine + 2-Oxoglutarate ⇌ 2-acetamido-5-oxopentanoate + L-glutamate  (cytoplasm)
   Genes: ERR171283.contigs.RAST.CDS.2878

7. ornithine transacetylase, EC 2.3.1.35
   N(2)-acetyl-L-ornithine + L-glutamate ⇌ N-acetyl-L-glutamate(2-) + Ornithine  (cytoplasm)
   Genes: ERR171283.contigs.RAST.CDS.2880

8. acetylglutamate kinase, EC 2.7.2.8
   N-acetyl-L-glutamate(2-) + ATP → N-acetyl-L-gamma-glutamyl phosphate(3-) + ADP  (cytoplasm)
   Genes: ERR171283.contigs.RAST.CDS.2879

9. ornithine cyclodeaminase, EC 4.3.1.12
   Ornithine → Ammonium + L-proline  (cytoplasm)
   Genes: ERR171283.contigs.RAST.CDS.2616 or ERR171283.contigs.RAST.CDS.3140

10. L-ProlineNADP+ 5-oxidoreductase, EC 1.5.1.2
   NADP+ + L-proline ⇌ 1-Pyrroline-5-carboxylate + 2 H+ + NADPH  (cytoplasm)
   Genes: ERR171283.contigs.RAST.CDS.1865

11. L-ProlineNAD+ 5-Oxidoreductase, EC 1.5.1.2, 1.5.99.8
   NAD+ + L-proline → 1-Pyrroline-5-carboxylate + 2 H+ + NADH  (cytoplasm)
   Genes: ERR171283.contigs.RAST.CDS.1865

12. arginine decarboxylase, EC 4.1.1.19
   L-arginine + H+ → agmatinium(2+) + CO2  (cytoplasm)
   Genes: ERR171283.contigs.RAST.CDS.2438

13. agmatinase, EC 3.5.3.11
   agmatinium(2+) + H2O → Putrescine + Urea  (cytoplasm)
   Genes: ERR171283.contigs.RAST.CDS.2436

14. Carbamate kinase
   ATP + CO2 + Ammonium → ADP + Carbamoyl phosphate + 2 H+  (cytoplasm)
   Genes: ERR171283.contigs.RAST.CDS.406 or ERR171283.contigs.RAST.CDS.3221

15. L-Erythro-4-Hydroxyglutamate:2-Oxoglutarate Aminotransferase, EC 2.6.1.1
   2-Oxoglutarate + erythro-4-hydroxy-L-glutamate(1-) → 4-hydroxy-2-oxoglutarate(2-) + L-glutamate  (cytoplasm)
   Genes: ERR171283.contigs.RAST.CDS.2684 or ERR171283.contigs.RAST.CDS.2171

16. 2-dehydro-3-deoxy-phosphogluconate aldolase, EC 4.1.2.14
   4-hydroxy-2-oxoglutarate(2-) ⇌ glyoxylate + Pyruvate  (cytoplasm)
   Genes: ERR171283.contigs.RAST.CDS.2619 and ERR171283.contigs.RAST.CDS.2619

17. methylthioadenosine nucleosidase, EC 3.2.2.16
   5-Methylthioadenosine + H2O → 5-Methylthio-D-ribose + Adenine  (cytoplasm)
   Genes: ERR171283.contigs.RAST.CDS.1046 and ERR171283.contigs.RAST.CDS.1046

Subsystem: Arginine and proline metabolism